Protein modification > hydroxylation
Eucalyptus grandis, MapMan bin assignment (PLAZA 5.0)

Identifier: 18.9
Parent bin: Protein modification
Child terms with annotated genes: Protein modification > hydroxylation > prolyl hydroxylase (11)

Protein modification > hydroxylation > prolyl hydroxylase (11):
- Eucgr.L02455
- LOC104414947 (probable prolyl 4-hydroxylase 4)
- LOC104418460 (probable prolyl 4-hydroxylase 9)
- LOC104419617 (uncharacterized LOC104419617)
- LOC104422569 (probable prolyl 4-hydroxylase 7)
- LOC104422804 (probable prolyl 4-hydroxylase 10)
- LOC104444148 (probable prolyl 4-hydroxylase 9)
- LOC104444815 (prolyl 4-hydroxylase 1)
- LOC104448619 (probable prolyl 4-hydroxylase 12)
- LOC104448878 (probable prolyl 4-hydroxylase 3)
- LOC104450441 (probable prolyl 4-hydroxylase 3)
